Pathway: beta-Lactam resistance - Vibrio japonicus
KEGG pathway vjp01501
Organism: Vibrio japonicus (Prokaryotes > Bacteria > other Gammaproteobacteria > Vibrio)
The steps and any description are KEGG's general ones. This genome's genes are matched to them by orthology.
Class: Human Diseases > Drug resistance: antimicrobial

[Interactions and regulation (reference wiring, genes placed by orthology)]
  NP165_10690 [ompU] activates beta-Lactam antibiotics.
  beta-Lactam antibiotics inhibits NP165_01060 [mrcA], mrdA, NP165_02805 [ftsI] and the complex of vexH/NP165_12830 [acrB]/NP165_13735 [acrB] + NP165_03345 [acrA]/NP165_12825 [acrA]/NP165_13740 [acrA] + tolC/NP165_07020 [tolC].
  beta-Lactam antibiotics indirectly activates NP165_03015 [ampG] and oppB group (oppB, oppC, oppF, NP165_05025 [oppA], NP165_05040 [oppD]).
  oppB group indirectly activates nagZ.
  NP165_03015 [ampG] indirectly activates nagZ.
  NP165_12820 [acrR] represses expression of NP165_03345 [acrA]/NP165_12825 [acrA]/NP165_13740 [acrA] and vexH/NP165_12830 [acrB]/NP165_13735 [acrB].

[Genes]
  NP165_10690: porin [K08720]
  NP165_03015: MFS transporter [K08218]
  nagZ (NP165_10485): beta-N-acetylhexosaminidase [K01207; EC 3.2.1.52]
  NP165_05025: ABC transporter substrate-binding protein [K15580]
  oppB (NP165_05030): oligopeptide ABC transporter permease OppB [K15581]
  oppC (NP165_05035): oligopeptide ABC transporter permease OppC [K15582]
  NP165_05040: ABC transporter ATP-binding protein [K15583]
  oppF (NP165_05045): murein tripeptide/oligopeptide ABC transporter ATP binding protein OppF [K10823]
  NP165_12820: TetR/AcrR family transcriptional regulator [K18136]
  NP165_03345: efflux RND transporter periplasmic adaptor subunit [K03585]
  NP165_12825: efflux RND transporter periplasmic adaptor subunit [K03585]
  NP165_13740: efflux RND transporter periplasmic adaptor subunit [K03585]
  vexH (NP165_03350): vibriobactin export RND transporter permease subunit VexH [K18138]
  NP165_12830: multidrug efflux RND transporter permease subunit [K18138]
  NP165_13735: efflux RND transporter permease subunit [K18138]
  tolC (NP165_02675): outer membrane channel protein TolC [K12340]
  NP165_07020: TolC family protein [K12340]
  NP165_01060: PBP1A family penicillin-binding protein [K05366; EC 2.4.99.28, 3.4.16.4]
  mrdA (NP165_03400): penicillin-binding protein 2 [K05515; EC 3.4.16.4]
  NP165_02805: penicillin-binding transpeptidase domain-containing protein [K03587; EC 3.4.16.4]
